UMP biosynthesis via salvage pathway in Hoylesella saccharolytica F0055

Class: Pyrimidine metabolism. Proteins placed by automatic annotation (unreviewed entries).

Sub-pathway: UMP from uridine
Step 1 of 1: uridine/cytidine kinase (EC 2.7.1.48). Genes: udk (HMPREF9151_00588, L1NHT1)
  uridine + ATP = UMP + ADP + H(+) [RHEA:16825]
  cytidine + ATP = CMP + ADP + H(+) [RHEA:24674]
